Valine, leucine and isoleucine biosynthesis - Oceanobacillus kimchii
KEGG pathway okm00290
Organism: Oceanobacillus kimchii (Prokaryotes > Bacteria > Bacilli > Oceanobacillus)
Genes are placed on KEGG's reference pathway by orthology. The organism may not use every step.
Only part of this genome's gene assignments is listed here.
Class: Metabolism > Amino acid metabolism

## Valine/isoleucine biosynthesis, pyruvate => valine / 2-oxobutanoate => isoleucine (module M00019, complete in this genome)
1) Pyruvate => (S)-2-Acetolactate. (S)-2-Acetolactate + CO2 <=> 2 Pyruvate (R00226, EC 2.2.1.6). Catalysed by acetolactate synthase I/III small subunit: ilvN (ACN6MR_13465).
2) (S)-2-Acetolactate <=> 3-Hydroxy-3-methyl-2-oxobutanoic acid (R05071, EC 1.1.1.86). Catalysed by ketol-acid reductoisomerase: ilvC (ACN6MR_13460).
3) 3-Hydroxy-3-methyl-2-oxobutanoic acid <=> (R)-2,3-Dihydroxy-3-methylbutanoate. (R)-2,3-Dihydroxy-3-methylbutanoate + NADP+ <=> 3-Hydroxy-3-methyl-2-oxobutanoic acid + NADPH + H+ (R04440, EC 1.1.1.86). Catalysed by ketol-acid reductoisomerase: ilvC.
* Alternative to steps 2-3: (S)-2-Acetolactate => (R)-2,3-Dihydroxy-3-methylbutanoate. (R)-2,3-Dihydroxy-3-methylbutanoate + NADP+ <=> (S)-2-Acetolactate + NADPH + H+ (R04439, EC 1.1.1.86). Catalysed by ketol-acid reductoisomerase: ilvC.
4) (R)-2,3-Dihydroxy-3-methylbutanoate => 3-Methyl-2-oxobutanoic acid. (R)-2,3-Dihydroxy-3-methylbutanoate <=> 3-Methyl-2-oxobutanoic acid + H2O (R04441, EC 4.2.1.9). Catalysed by dihydroxy-acid dehydratase: ilvD (ACN6MR_13475).
5) 3-Methyl-2-oxobutanoic acid => L-Valine. Reaction R01214.
6) New starting compound: 2-Oxobutanoate => (S)-2-Aceto-2-hydroxybutanoate. Pyruvate + 2-Oxobutanoate <=> (S)-2-Aceto-2-hydroxybutanoate + CO2 (R08648, EC 2.2.1.6). Catalysed by acetolactate synthase I/III small subunit: ilvN.
7) (S)-2-Aceto-2-hydroxybutanoate <=> (R)-3-Hydroxy-3-methyl-2-oxopentanoate (R05069, EC 1.1.1.86). Catalysed by ketol-acid reductoisomerase: ilvC.
8) (R)-3-Hydroxy-3-methyl-2-oxopentanoate <=> (R)-2,3-Dihydroxy-3-methylpentanoate. (R)-2,3-Dihydroxy-3-methylpentanoate + NADP+ <=> (R)-3-Hydroxy-3-methyl-2-oxopentanoate + NADPH + H+ (R05068, EC 1.1.1.86). Catalysed by ketol-acid reductoisomerase: ilvC.
9) (R)-2,3-Dihydroxy-3-methylpentanoate => (S)-3-Methyl-2-oxopentanoic acid. (R)-2,3-Dihydroxy-3-methylpentanoate <=> (S)-3-Methyl-2-oxopentanoic acid + H2O (R05070, EC 4.2.1.9). Catalysed by dihydroxy-acid dehydratase: ilvD.
10) (S)-3-Methyl-2-oxopentanoic acid => L-Isoleucine. Reaction R02199.

## Leucine biosynthesis, 2-oxoisovalerate => 2-oxoisocaproate (module M00432, complete in this genome)
1) 3-Methyl-2-oxobutanoic acid + Acetyl-CoA => alpha-Isopropylmalate. Reaction R01213.
2) alpha-Isopropylmalate <=> (2R,3S)-3-Isopropylmalate. alpha-Isopropylmalate <=> 2-Isopropylmaleate + H2O (R03968, EC 4.2.1.33). Catalysed by 3-isopropylmalate/(R)-2-methylmalate dehydratase large subunit: leuC (ACN6MR_13445); 3-isopropylmalate/(R)-2-methylmalate dehydratase small subunit: leuD (ACN6MR_13440). Then: (2R,3S)-3-Isopropylmalate <=> 2-Isopropylmaleate + H2O (R04001, EC 4.2.1.33). Catalysed by 3-isopropylmalate/(R)-2-methylmalate dehydratase large subunit: leuC; 3-isopropylmalate/(R)-2-methylmalate dehydratase small subunit: leuD.
3) (2R,3S)-3-Isopropylmalate => 4-Methyl-2-oxopentanoate. (2R,3S)-3-Isopropylmalate + NAD+ <=> (2S)-2-Isopropyl-3-oxosuccinate + NADH + H+ (R04426, EC 1.1.1.85). Catalysed by 3-isopropylmalate dehydrogenase: leuB (ACN6MR_13450). Then: 4-Methyl-2-oxopentanoate + CO2 <=> (2S)-2-Isopropyl-3-oxosuccinate (R01652). Non-enzymatic.

## Isoleucine biosynthesis, pyruvate => 2-oxobutanoate (module M00535, partly present)
1) Pyruvate => (R)-2-Methylmalate. Reaction R07399.
2) (R)-2-Methylmalate => 2-Methylmaleate. (R)-2-Methylmalate <=> 2-Methylmaleate + H2O (R03896, EC 4.2.1.35). Catalysed by 3-isopropylmalate/(R)-2-methylmalate dehydratase large subunit: leuC; 3-isopropylmalate/(R)-2-methylmalate dehydratase small subunit: leuD.
3) 2-Methylmaleate => D-erythro-3-Methylmalate. 2-Methylmaleate + H2O <=> D-erythro-3-Methylmalate (R03898, EC 4.2.1.35). Catalysed by 3-isopropylmalate/(R)-2-methylmalate dehydratase large subunit: leuC; 3-isopropylmalate/(R)-2-methylmalate dehydratase small subunit: leuD.
4) D-erythro-3-Methylmalate => 2-Oxobutanoate. 2-Oxobutanoate + CO2 + NADH + H+ <=> D-erythro-3-Methylmalate + NAD+ (R00994, EC 1.1.1.85). Catalysed by 3-isopropylmalate dehydrogenase: leuB.

## Further reactions
* L-Threonine => 2-Oxobutanoate. L-Threonine <=> 2-Oxobutanoate + Ammonia (R00996, EC 4.3.1.19). Catalysed by threonine dehydratase: ilvA (ACN6MR_13435).

## Modules complete in this genome
* Valine/isoleucine biosynthesis, pyruvate => valine / 2-oxobutanoate => isoleucine (M00019)
* Isoleucine biosynthesis, threonine => 2-oxobutanoate => isoleucine (M00570)
* Leucine biosynthesis, 2-oxoisovalerate => 2-oxoisocaproate (M00432)
